Organism: Erigeron canadensis
Source: MapMan bin assignment (PLAZA 5.0)

Aldehyde decarbonylase component (2):
ECA234G2116 ECA236G4902

Aldehyde-generating component (2):
ECA236G4846, ECA247G2574

Electron supply module (8):
ECA232G2440 ECA233G0277 ECA233G2971 ECA233G4917 ECA236G1869 ECA236G2962 ECA248G0272 ECA248G1851

MapMan bin: Cell wall organisation > cutin and suberin > cuticular lipid formation > alkane-forming pathway > CER1-CER3 alkane-forming complex
Identifier: 21.9.1.7.1
Parent bin: Cell wall organisation > cutin and suberin > cuticular lipid formation > alkane-forming pathway
Child terms with annotated genes: Cell wall organisation > cutin and suberin > cuticular lipid formation > alkane-forming pathway > CER1-CER3 alkane-forming complex > aldehyde decarbonylase component CER1 (2); Cell wall organisation > cutin and suberin > cuticular lipid formation > alkane-forming pathway > CER1-CER3 alkane-forming complex > aldehyde-generating component CER3 (2); Cell wall organisation > cutin and suberin > cuticular lipid formation > alkane-forming pathway > CER1-CER3 alkane-forming complex > electron supply module (8)
